Organism: Zea mays
Source: MapMan bin assignment (PLAZA 5.0)

Genes assigned to this bin (4):
- LOC100216602 (uncharacterized LOC100216602)
- LOC100284226 (inner membrane protein ALBINO3)
- LOC100285911 (uncharacterized LOC100285911)
- LOC103625721 (inner membrane protein PPF-1, chloroplastic)

MapMan bin: Protein translocation > chloroplast > thylakoid membrane SRP insertion system > membrane insertase (ALB3/ALB4)
Identifier: 23.1.7.5
Parent bin: Protein translocation > chloroplast > thylakoid membrane SRP insertion system
